EMBL GEMs Dendrosporobacter quercicolus DSM 1736: Inorganic Ion Transport and Metabolism
Organism: Dendrosporobacter quercicolus DSM 1736
32 reactions and 23 genes.
The model file names no subsystems; reactions are grouped by the subsystem or pathway that their identifiers have in BiGG, VMH, KEGG or MetaCyc, so a group may be only a fragment of its pathway.

1. Chloride transport out via proton antiport (2:1) (periplasm) (CLt3_2pp)
   H+ [cytosol] + 2 Chloride [periplasm] => 2 Chloride [cytosol] + H+ [periplasm]

2. Copper transport in via permease (no H+) (CU2tpp)
   Cu2+ [periplasm] => Cu2+ [cytosol]
   Genes: WP_092073359.1

3. Enterochelin Esterase (ENTERES), EC 3.1.1
   Enterochelin + 3 H2O => 3 2,3-dihydroxybenzoylserine + 3 H+  (cytosol)
   Genes: WP_092074589.1

4. FMNH2-dependent monooxygenase (FDMO), EC 1.14.14.5
   Reduced FMN + Isethionic acid + O2 => FMN + Glycolaldehyde + H+ + H2O + Sulfite  (cytosol)

5. FMNH2-dependent monooxygenase (methanesulfonate) (FDMO2), EC 1.14.14.5
   Reduced FMN + Methanesulfonate + O2 => Formaldehyde + FMN + H+ + H2O + Sulfite  (cytosol)

6. FMNH2-dependent monooxygenase (ethanesulfonate) (FDMO3)
   Ethanesulfonate + Reduced FMN + O2 => Acetaldehyde + FMN + H+ + H2O + Sulfite  (cytosol)

7. FMNH2-dependent monooxygenase (butanesulfonate) (FDMO4), EC 1.14.14.5
   Butanesulfonate + Reduced FMN + O2 => Butanal + FMN + H+ + H2O + Sulfite  (cytosol)

8. Potassium transport out via proton antiport (periplasm) (Kt3pp)
   Potassium [cytosol] + H+ [periplasm] => H+ [cytosol] + Potassium [periplasm]
   Genes: WP_092069048.1 or WP_092074459.1

9. Magnesium (Mg+2) ABC transporter (ubtake, periplasm) (MG2uabcpp), EC 3.6.3.2
   ATP [cytosol] + H2O [cytosol] + Magnesium [periplasm] => ADP [cytosol] + H+ [cytosol] + Magnesium [cytosol] + Phosphate [cytosol]
   Genes: WP_092074506.1 or WP_092074777.1

10. Molybdate transport via ABC system (periplasm) (MOBDabcpp), EC 3.6.3.29
   ATP [cytosol] + H2O [cytosol] + Molybdate [periplasm] => ADP [cytosol] + H+ [cytosol] + Molybdate [cytosol] + Phosphate [cytosol]
   Genes: WP_092072556.1 and WP_092072559.1 and WP_092072562.1 and WP_092072565.1

11. Sodium transport out via proton antiport (cytoplasm to periplasm) (NAt3pp)
   Sodium [cytosol] + H+ [periplasm] => H+ [cytosol] + Sodium [periplasm]
   Genes: WP_092074459.1

12. Ammonia reversible transport (periplasm) (NH4tpp)
   Ammonium [periplasm] <=> Ammonium [cytosol]
   Genes: none (spontaneous)

13. Phosphate reversible transport via symport (periplasm) (PIt2rpp)
   H+ [periplasm] + Phosphate [periplasm] <=> H+ [cytosol] + Phosphate [cytosol]
   Genes: WP_092071299.1

14. Sulfate transport via ABC system (periplasm) (SULabcpp), EC 3.6.3.25
   ATP [cytosol] + H2O [cytosol] + Sulfate [periplasm] => ADP [cytosol] + H+ [cytosol] + Phosphate [cytosol] + Sulfate [cytosol]
   Genes: WP_092072556.1 and WP_092072559.1 and WP_092072562.1 and WP_092072565.1

15. Thiosulfate transport via ABC system (periplasm) (TSULabcpp), EC 3.6.3.25
   ATP [cytosol] + H2O [cytosol] + Thiosulfate [periplasm] => ADP [cytosol] + H+ [cytosol] + Phosphate [cytosol] + Thiosulfate [cytosol]
   Genes: WP_092072556.1 and WP_092072559.1 and WP_092072562.1 and WP_092072565.1

16. Cadmium (Cd+2) transport out via proton antiport (periplasm) (CD2t3pp)
   Cadmium [cytosol] + H+ [periplasm] => H+ [cytosol] + Cadmium [periplasm]
   Genes: WP_092072484.1 or WP_092074563.1

17. Cadmium (+2) transport in via permease (no H+) (CD2tpp)
   Cadmium [periplasm] => Cadmium [cytosol]
   Genes: WP_092073359.1

18. Cobalt (Co+2) ABC transporter (periplasm) (COBALT2abcpp)
   ATP [cytosol] + Co2+ [cytosol] + H2O [cytosol] => ADP [cytosol] + H+ [cytosol] + Phosphate [cytosol] + Co2+ [periplasm]
   Genes: WP_092068953.1

19. Cobalt transport in via permease (no H+) (COBALT2tpp)
   Co2+ [periplasm] => Co2+ [cytosol]
   Genes: WP_092073359.1

20. Cobalt (Co+2) transport out via proton antiport (periplasm) (COBALT2t3pp)
   Co2+ [cytosol] + H+ [periplasm] => H+ [cytosol] + Co2+ [periplasm]
   Genes: WP_092072484.1 or WP_092074563.1

21. Iron (II) transport via ABC system (periplasm) (FE2abcpp)
   ATP [cytosol] + H2O [cytosol] + Fe2+ [periplasm] => ADP [cytosol] + Fe2+ [cytosol] + H+ [cytosol] + Phosphate [cytosol]
   Genes: WP_092069292.1 or WP_092074569.1

22. Iron (Fe+2) transport out via proton antiport (periplasm) (FE2t3pp)
   Fe2+ [cytosol] + H+ [periplasm] => H+ [cytosol] + Fe2+ [periplasm]
   Genes: WP_092074563.1

23. Iron (+2) transport in via permease (no H+) (FE2tpp)
   Fe2+ [periplasm] => Fe2+ [cytosol]
   Genes: WP_092073359.1

24. Manganese (Mn+2) transport out via proton antiport (periplasm) (MN2t3pp)
   Mn2+ [cytosol] + H+ [periplasm] => H+ [cytosol] + Mn2+ [periplasm]
   Genes: WP_092072484.1 or WP_092074563.1

25. Manganese transport in via permease (no H+) (MN2tpp)
   Mn2+ [periplasm] => Mn2+ [cytosol]
   Genes: WP_092073359.1

26. Manganese Mn2 transport via ABC system periplasm (MNabc_1), EC 3.6.3.35
   ATP [cytosol] + H2O [cytosol] + Mn2+ [periplasm] => ADP [cytosol] + H+ [cytosol] + Mn2+ [cytosol] + Phosphate [cytosol]
   Genes: WP_092069879.1 and WP_092070567.1 and WP_092070570.1

27. Nickle (Ni+2) transport out via proton antiport (periplasm) (NI2t3pp)
   Nickel [cytosol] + H+ [periplasm] => H+ [cytosol] + Nickel [periplasm]
   Genes: WP_092072484.1 or WP_092074563.1

28. Nickel transport via ABC system (uptake, periplasm) (NI2uabcpp), EC 3.6.3.24
   ATP [cytosol] + H2O [cytosol] + Nickel [periplasm] => ADP [cytosol] + H+ [cytosol] + Nickel [cytosol] + Phosphate [cytosol]
   Genes: WP_092073009.1 and WP_092073012.1 and WP_092073015.1

29. Zinc (Zn+2) ABC transporter, efflux (periplasm) (ZN2abcpp), EC 3.6.3.5
   ATP [cytosol] + H2O [cytosol] + Zinc [cytosol] => ADP [cytosol] + H+ [cytosol] + Phosphate [cytosol] + Zinc [periplasm]
   Genes: WP_092070883.1

30. Zinc transport in via permease (no H+) (ZN2tpp)
   Zinc [periplasm] => Zinc [cytosol]
   Genes: WP_092073359.1

31. Zinc (Zn+2) transport out via proton antiport (periplasm) (ZN2t3pp)
   Zinc [cytosol] + H+ [periplasm] => H+ [cytosol] + Zinc [periplasm]
   Genes: WP_092072484.1 or WP_092074563.1

32. Zinc (Zn+2) transport via ABC system (periplasm) (ZNabcpp), EC 3.6.3.5
   ATP [cytosol] + H2O [cytosol] + Zinc [periplasm] => ADP [cytosol] + H+ [cytosol] + Phosphate [cytosol] + Zinc [cytosol]
   Genes: WP_092069879.1 and WP_092070567.1 and WP_092070570.1

Genes: WP_092072484.1, WP_092074563.1, WP_092073359.1, WP_092068953.1, WP_092074589.1, WP_092069292.1, WP_092074569.1, WP_092069048.1, WP_092074459.1, WP_092074506.1, WP_092074777.1, WP_092069879.1, WP_092070567.1, WP_092070570.1, WP_092072556.1, WP_092072559.1, WP_092072562.1, WP_092072565.1, WP_092073009.1, WP_092073012.1, WP_092073015.1, WP_092071299.1, WP_092070883.1